# Homologous recombination - Mugil cephalus (flathead mullet)
KEGG pathway mcep03440
Organism: Mugil cephalus (flathead mullet) (Eukaryotes > Animals > Fishes > other Teleostei)
Projected from a reference pathway through KEGG orthologs, so not all of it need apply to this organism.
Class: Genetic Information Processing > Replication and repair

Interactions and regulation (reference wiring, genes placed by orthology)
  Key: -> activation, -| inhibition, => induced expression, =| repressed expression, --- binding, -+- dissociation, ..> indirect effect, -/- lost interaction, ... state change.
  atm phosphorylates 125023060 [BRCA1]
  125023060 [BRCA1] --- brip1; bard1; rbbp8; abraxas1
  125023060 [BRCA1] is linked to brca2 (relation type not given)
  rbbp8 --- mre11a
  brip1 --- topbp1
  rad50 --- mre11a; rbbp8
  rad50 is linked to nbn (relation type not given)
  babam1 --- babam2; brcc3; abraxas1
  sycp3 -| brca2

Genes
  125019223: polyribonucleotide nucleotidyltransferase 1, mitochondrial [K00962; EC 2.7.7.8]
  cdk1 (125018334): cyclin-dependent kinase 1 [K02087; EC 2.7.11.22, 2.7.11.23]
  cdk2 (125006303): cyclin-dependent kinase 2 [K02206; EC 2.7.11.22]
  mcm5 (124998349): DNA replication licensing factor MCM5 [K02209; EC 5.6.2.3]
  mcm7 (125008379): DNA replication licensing factor MCM7 isoform X1 [K02210; EC 5.6.2.3]
  mcm4 (125010359): DNA replication licensing factor MCM4 [K02212; EC 5.6.2.3]
  chek1 (125021744): serine/threonine-protein kinase Chk1 [K02216; EC 2.7.11.1]
  pold1 (124997513): DNA polymerase delta subunit 1 [K02327; EC 2.7.7.7]
  pold2 (125011587): DNA polymerase delta subunit 2 [K02328]
  mcm2 (125007318): DNA replication licensing factor MCM2 [K02540; EC 5.6.2.3]
  mcm3 (124999463): DNA replication licensing factor MCM3 [K02541; EC 5.6.2.3]
  mcm6 (125011433): DNA replication licensing factor MCM6 [K02542; EC 5.6.2.3]
  rad1 (124996357): cell cycle checkpoint protein [K02830; EC 3.1.11.2]
  ssbp1 (125000400): single-strand DNA-binding protein [K03111]
  top3a (124998355): DNA topoisomerase III [K03165; EC 5.6.2.1]
  top3b (125012612): DNA topoisomerase III [K03165; EC 5.6.2.1]
  pold3 (125010707): DNA polymerase delta subunit 3 [K03504]
  125010254: cellular tumor antigen p53-like [K04451]
  125019542: cellular tumor antigen p53-like isoform X1 [K04451]
  125019568: cellular tumor antigen p53-like isoform X1 [K04451]
  125019584: cellular tumor antigen p53-like [K04451]
  rad51 (124999395): DNA repair protein RAD51 [K04482]
  atm (125013280): serine-protein kinase ATM isoform X1 [K04728; EC 2.7.11.1]
  atr (125023716): serine/threonine-protein kinase ATR [K06640; EC 2.7.11.1]
  chek2 (125012658): serine/threonine-protein kinase Chk2 [K06641; EC 2.7.11.1]
  rad17 (125011575): cell cycle checkpoint protein [K06662]
  rpa1 (125014028): replication protein A 70 kDa DNA-binding subunit [K07466]
  125021760: replication protein A 70 kDa DNA-binding subunit-like isoform X1 [K07466]
  mlh1 (125018369): DNA mismatch repair protein MLH1 [K08734]
  msh6 (125018672): DNA mismatch repair protein MSH6 [K08737]
  brca2 (125014143): breast cancer type 2 susceptibility protein [K08775]
  mus81 (125001628): crossover junction endonuclease MUS81 [K08991; EC 3.1.22.-]
  slx4 (125001316): structure-specific endonuclease subunit SLX4 (BTB/POZ domain-containing protein 12) [K10484]
  ube2nb (124999915): ubiquitin-conjugating enzyme E2 N [K10580; EC 2.3.2.23]
  ube2na (125015349): ubiquitin-conjugating enzyme E2 N [K10580; EC 2.3.2.23]
  herc2 (125009047): E3 ubiquitin-protein ligase HERC2 isoform X1 [K10595; EC 2.3.2.26]
  125023060: breast cancer type 1 susceptibility protein homolog [K10605; EC 2.3.2.27]
  rad18 (125007328): E3 ubiquitin-protein ligase RAD18 [K10627; EC 2.3.2.27]
  rnf8 (124999416): E3 ubiquitin-protein ligase RNF8 [K10667; EC 2.3.2.27]
  bard1 (125017451): BRCA1-associated RING domain protein 1 isoform X1 [K10683]
  ube2v1 (125007042): ubiquitin-conjugating enzyme E2 variant [K10704]
  ube2v2 (125010360): ubiquitin-conjugating enzyme E2 variant [K10704]
  topbp1 (124995604): topoisomerase (DNA) II binding protein 1 [K10728]
  recql4 (125019475): ATP-dependent DNA helicase Q4 [K10730; EC 5.6.2.4]
  rpa2 (125016151): replication factor A2 [K10739]
  125020261: replication factor A2 [K10739]
  rpa3 (125020143): replication factor A3 [K10740]
  dna2 (125005896): DNA replication ATP-dependent helicase/nuclease Dna2 [K10742; EC 5.6.2.3, 3.1.-.-]
  exo1 (125018386): exonuclease 1 [K10746; EC 3.1.-.-]
  lig1 (125010256): DNA ligase 1 [K10747; EC 6.5.1.1, 6.5.1.6, 6.5.1.7]
  mre11a (125013932): double-strand break repair protein MRE11 [K10865]
  rad50 (125021695): DNA repair protein RAD50 [K10866; EC 3.6.-.-]
  nbn (125016745): nibrin [K10867]
  rad51c (125009435): RAD51-like protein 2 [K10870]
  rad51d (125021050): RAD51-like protein 3 [K10871]
  rad52 (125014922): DNA repair and recombination protein RAD52 [K10873]
  rad54l (125009429): DNA repair and recombination protein RAD54 and RAD54-like protein [K10875; EC 5.6.2.-]
  rad54b (125016969): DNA repair and recombination protein RAD54B [K10877; EC 5.6.2.-]
  xrcc2 (124995480): DNA-repair protein XRCC2 [K10879]
  xrcc3 (124999314): DNA-repair protein XRCC3 [K10880]
  fancm (125023558): fanconi anemia group M protein [K10896]
  blm (125014673): bloom syndrome protein [K10901; EC 5.6.2.4]
  recql5 (124997820): ATP-dependent DNA helicase Q5 [K10902; EC 5.6.2.4]
  hus1 (125012401): HUS1 checkpoint protein [K10903]
  rmi1 (125011686): RecQ-mediated genome instability protein 1 [K10990]
  rad9a (125007989): cell cycle checkpoint control protein RAD9A [K10994; EC 3.1.11.2]
  125000023: histone H2A-like [K11251]
  125000024: histone H2A-like [K11251]
  125002375: histone H2A-like [K11251]
  125002391: histone H2A-like [K11251]
  125002407: histone H2A-like [K11251]
  125003626: histone H2A-like [K11251]
  125003627: histone H2A-like [K11251]
  125003877: histone H2A-like [K11251]
  125005836: histone H2A.Z [K11251]
  125011798: histone H2A.V [K11251]
  125013123: histone H2A, sperm-like [K11251]
  125019250: core histone macro-H2A.2 isoform X1 [K11251]
  125020772: histone H2A-like [K11251]
  125020789: histone H2A [K11251]
  125020936: histone H2A-like [K11251]
  125021118: histone H2AX [K11251]
  125021391: core histone macro-H2A.1 isoform X1 [K11251]
  125021556: histone H2A-like [K11251]
  125021557: histone H2A-like [K11251]
  125021558: histone H2A-like [K11251]
  125021593: histone H2A-like [K11251]
  pds5a (125004565): sister chromatid cohesion protein PDS5 homolog A isoform X1 [K11267]
  pds5b (125020971): sister chromatid cohesion protein PDS5 homolog B [K11267]
  125002216: histone H1-like [K11275]
  125002616: histone H1-like [K11275]
  125003623: histone H1-like [K11275]
  125003624: histone H1-like [K11275]
  125003871: histone H1-like [K11275]
  125003922: histone H1-like [K11275]
  125012110: protamine-like protein [K11275]
  125020771: histone H1-like [K11275]
  125020935: histone H1-like [K11275]
  125021540: histone H1-like [K11275]
  125021541: histone H1-like [K11275]
  125021577: histone H1-like [K11275]
  125022741: histone H1.0-B [K11275]
  brcc3 (124997114): lys-63-specific deubiquitinase BRCC36 [K11864; EC 3.4.19.-]
  babam2 (125023265): BRISC and BRCA1-A complex member 2 [K12173]
  slx1b (125014008): structure-specific endonuclease subunit SLX1 [K15078; EC 3.6.1.-]
  pif1 (125011453): ATP-dependent DNA helicase PIF1 [K15255; EC 5.6.2.3]
  gen1 (124998675): holliday junction resolvase GEN1/YEN1 [K15338; EC 3.1.-.-]
  brip1 (125013593): fanconi anemia group J protein [K15362; EC 5.6.2.3]
  rmi2 (124998043): RecQ-mediated genome instability protein 2 [K15365]
  pias4a (125009748): E3 SUMO-protein ligase PIAS4 [K16065; EC 2.3.2.27]
  sycp3 (125015127): synaptonemal complex protein 3 [K19528]
  rbbp8 (124995734): DNA endonuclease RBBP8 [K20773; EC 3.1.-.-]
  abraxas1 (124996540): BRCA1-A complex subunit Abraxas [K20774]
  babam1 (125009118): BRISC and BRCA1-A complex member 1 [K20776]
  rnf168 (125013726): E3 ubiquitin-protein ligase RNF168 [K20779; EC 2.3.2.31]
  tp53bp1 (125005328): tumor suppressor p53-binding protein 1 [K20915]
  nsmce2 (125016668): E3 SUMO-protein ligase NSE2 [K22756; EC 2.3.2.-]
  fignl1 (125018651): fidgetin-like protein 1 [K22766; EC 5.6.2.-]
  smc5 (124997294): structural maintenance of chromosomes protein 5 [K22803]
  smc6 (124998988): structural maintenance of chromosomes protein 6 [K22804]
  smc6 (125024161): structural maintenance of chromosomes protein 6 [K22804]
  spidr (125010402): DNA repair-scaffolding protein [K22806]
  nsmce1 (125004249): non-structural maintenance of chromosomes element 1 [K22817; EC 2.3.2.27]
  ndnl2 (125010955): non-structural maintenance of chromosomes element 3 [K22823]
  nsmce4a (125018413): non-structural maintenance of chromosomes element 4 [K22825]
  zswim7 (125020934): zinc finger SWIM domain-containing protein 7 [K25770]
